Fatty acid beta-oxidation in Halococcus saccharolyticus DSM 5350

Class: Lipid metabolism. Proteins placed by automatic annotation (unreviewed entries).

Other members. Genes: C449_05916 (M0MMU3)
